Paenibacillus lycopersici 12200R-189

Carbohydrate-active enzymes of this genome, by CAZy family (locus or protein name [GenBank protein]).
Taxonomy ID: 2704462
Lineage: cellular organisms; Bacteria; Bacillati; Bacillota; Bacilli; Caryophanales; Paenibacillaceae; Paenibacillus
Glycoside Hydrolases (GH) in 126 proteins; GlycosylTransferases (GT) in 68 proteins; Polysaccharide Lyases (PL) in 3 proteins; Carbohydrate Esterases (CE) in 22 proteins; Carbohydrate-Binding Modules (CBM) in 36 proteins

GH2 (7): GXP70_21550 [QHT62306.1]; GXP70_03870 [QHT59189.1]; GXP70_07025 [QHT59727.1]; GXP70_25010 [QHT62894.1]; GXP70_25470 [QHT62983.1]; GXP70_26705 [QHT63197.1]; GXP70_25480 [QHT62985.1]
GH3 (4): GXP70_01615 [QHT58804.1]; GXP70_22290 [QHT62441.1]; GXP70_28705 (NagZ) [QHT63543.1]; GXP70_28735 [QHT63549.1]
GH4 (6): GXP70_20490 [QHT62121.1]; GXP70_24420 (MelA) [QHT62813.1]; GXP70_05245 (MelA) [QHT59435.1]; GXP70_06105 [QHT59567.1]; GXP70_28740 [QHT63550.1]; GXP70_26455 (MelA) [QHT63155.1]
GH5 (2): GXP70_13795 [QHT60913.1]; GXP70_17610 [QHT63977.1]
GH5+CBM44 (1): GXP70_28445 [QHT63496.1]
GH5+CBM46 (1): GXP70_02610 [QHT58960.1]
GH13 (2): GXP70_15850 [QHT61281.1]; GXP70_28680 [QHT64183.1]
GH15 (1): GXP70_19180 [QHT61896.1]
GH16 (3): GXP70_14910 [QHT61115.1]; GXP70_14795 [QHT61096.1]; GXP70_14390 [QHT61022.1]
GH16+CBM32 (1): GXP70_14290 [QHT61003.1]
GH16+CBM9 (1): GXP70_24460 [QHT62820.1]
GH16+CBMnc (1): GXP70_24495 [QHT62826.1]
GH18 (6): GXP70_24955 [QHT62885.1]; GXP70_16610 [QHT61423.1]; GXP70_16625 [QHT61426.1]; GXP70_02820 [QHT58996.1]; GXP70_29410 [QHT63670.1]; GXP70_18450 [QHT63988.1]
GH23 (3): GXP70_10430 [QHT60315.1]; GXP70_21425 [QHT62287.1]; GXP70_12465 [QHT63893.1]
GH25 (2): GXP70_18045 [QHT61686.1]; GXP70_25920 [QHT63064.1]
GH26 (1): GXP70_05970 [QHT63759.1]
GH28 (1): GXP70_27105 [QHT63269.1]
GH29 (5): GXP70_00290 [QHT58568.1]; GXP70_01935 [QHT58860.1]; GXP70_06595 [QHT59651.1]; GXP70_06630 (fragment) [QHT59657.1]; GXP70_25885 [QHT63058.1]
GH30+CBM13 (1): GXP70_07115 [QHT59744.1]
GH30+CBM9+CBM9 (1): GXP70_07310 [QHT59779.1]
GH31 (2): GXP70_21955 (YicI) [QHT62382.1]; GXP70_07440 [QHT59803.1]
GH32 (2): GXP70_24500 [QHT62827.1]; GXP70_28930 [QHT63582.1]
GH33 (1): GXP70_25715 [QHT63025.1]
GH35 (2): GXP70_06045 [QHT59556.1]; GXP70_06590 [QHT59650.1]
GH36 (6): GXP70_01350 [QHT58752.1]; GXP70_23980 [QHT62737.1]; GXP70_13280 [QHT60825.1]; GXP70_20545 [QHT62131.1]; GXP70_02765 [QHT58987.1]; GXP70_23005 [QHT62564.1]
GH38 (5): GXP70_22710 [QHT62517.1]; GXP70_02665 [QHT58970.1]; GXP70_14990 [QHT61130.1]; GXP70_06620 [QHT59655.1]; GXP70_29155 [QHT63621.1]
GH39 (2): GXP70_22320 [QHT62447.1]; GXP70_05235 [QHT59433.1]
GH39+CBM9 (1): GXP70_16385 [QHT61380.1]
GH42 (2): GXP70_21730 [QHT62340.1]; GXP70_21965 [QHT62384.1]
GH43 (2): GXP70_23045 [QHT62572.1]; GXP70_09860 [QHT60216.1]
GH43+CBM6+CBM66 (1): GXP70_25475 [QHT62984.1]
GH51 (2): GXP70_03820 [QHT59179.1]; GXP70_25800 [QHT63042.1]
GH63 (3): GXP70_25040 [QHT62900.1]; GXP70_26990 [QHT63247.1]; GXP70_26985 [QHT63246.1]
GH73 (2): GXP70_11990 [QHT60586.1]; GXP70_17200 [QHT61532.1]
GH76+CBM6+CBM6+CBM6 (1): GXP70_21915 [QHT62375.1]
GH78 (2): GXP70_03055 [QHT59040.1]; GXP70_27065 [QHT63261.1]
GH87+CBM9+CBM9+CBM6+GH87 (1): GXP70_16100 (fragment) [QHT61328.1]
GH92 (1): GXP70_24470 [QHT62822.1]
GH94 (1): GXP70_03145 [QHT63711.1]
GH95 (1): GXP70_17115 [QHT61516.1]
GH109 (1): GXP70_22315 [QHT62446.1]
GH113 (2): GXP70_04640 [QHT59327.1]; GXP70_13800 [QHT63916.1]
GH116 (2): GXP70_07305 [QHT59778.1]; GXP70_09855 [QHT63841.1]
GH123 (1): GXP70_27135 [QHT63275.1]
GH125 (2): GXP70_02655 [QHT58968.1]; GXP70_05675 [QHT59494.1]
GH127 (2): GXP70_13835 [QHT60920.1]; GXP70_26955 [QHT63241.1]
GH130 (2): GXP70_21885 [QHT62369.1]; GXP70_05695 [QHT59498.1]
GH136 (1): GXP70_26175 [QHT63111.1]
GH137 (1): GXP70_27030 [QHT63254.1]
GH140 (2): GXP70_27335 [QHT64160.1]; GXP70_26785 [QHT63213.1]
GH151 (1): GXP70_25825 [QHT63046.1]
GH172 (5): GXP70_08460 [QHT59975.1]; GXP70_19010 [QHT61863.1]; GXP70_03030 [QHT59036.1]; GXP70_09680 [QHT60183.1]; GXP70_27185 [QHT63285.1]
GH179 (1): GXP70_22425 [QHT62468.1]
GHnc (2): GXP70_18065 [QHT61690.1]; GXP70_16655 [QHT61432.1]
GT1 (1): GXP70_01915 [QHT58856.1]
GT2 (25): GXP70_05305 [QHT59445.1]; GXP70_04385 [QHT59282.1]; GXP70_05735 [QHT59505.1]; GXP70_21390 [QHT62281.1]; GXP70_23140 [QHT62587.1]; GXP70_21395 [QHT62282.1]; GXP70_04250 [QHT59257.1]; GXP70_04335 [QHT59274.1]; GXP70_23285 (fragment) [QHT62613.1]; GXP70_23925 [QHT62726.1]; GXP70_02810 [QHT58994.1]; GXP70_23185 [QHT62596.1]; GXP70_02640 [QHT58965.1]; GXP70_28825 [QHT64185.1]; GXP70_20780 [QHT64035.1]; GXP70_25985 [QHT63075.1]; GXP70_24015 [QHT64103.1]; GXP70_28435 [QHT63494.1]; GXP70_23270 [QHT64086.1]; GXP70_28835 [QHT63567.1]; GXP70_28840 [QHT63568.1]; GXP70_23295 [QHT64088.1]; GXP70_03185 (fragment) [QHT63713.1]; GXP70_28845 [QHT63569.1]; GXP70_28055 [QHT63426.1]
GT2+GT4 (1): GXP70_04285 [QHT59264.1]
GT4 (20): GXP70_23320 [QHT62619.1]; GXP70_16435 [QHT61389.1]; GXP70_08090 [QHT59916.1]; GXP70_19315 [QHT61918.1]; GXP70_19300 [QHT61915.1]; GXP70_01695 [QHT58818.1]; GXP70_11880 (BshA) [QHT60565.1]; GXP70_23210 [QHT62601.1]; GXP70_04390 [QHT59283.1]; GXP70_08095 [QHT59917.1]; GXP70_08075 [QHT59913.1]; GXP70_20760 [QHT62171.1]; GXP70_19660 [QHT61977.1]; GXP70_16425 [QHT61387.1]; GXP70_23135 [QHT62586.1]; GXP70_19290 [QHT61913.1]; GXP70_20770 [QHT62173.1]; GXP70_04300 [QHT59267.1]; GXP70_23930 [QHT62727.1]; GXP70_28830 [QHT63566.1]
GT5 (1): GXP70_19185 (GlgA) [QHT61897.1]
GT8 (1): GXP70_17590 (fragment) [QHT61604.1]
GT26 (2): GXP70_13410 [QHT60844.1]; GXP70_28895 [QHT63576.1]
GT28 (4): GXP70_08010 [QHT59900.1]; GXP70_04025 [QHT59217.1]; GXP70_10615 (MurG) [QHT60349.1]; GXP70_25305 [QHT62951.1]
GT51 (5): GXP70_19045 [QHT61870.1]; GXP70_18360 [QHT61745.1]; GXP70_12020 [QHT63887.1]; GXP70_25550 [QHT62998.1]; GXP70_01965 [QHT63698.1]
GT119 (4): GXP70_18965 (FtsW) [QHT61855.1]; GXP70_10610 (SpovE) [QHT60348.1]; GXP70_21640 [QHT62323.1]; GXP70_20160 [QHT62062.1]
GT121 (1): GXP70_08100 [QHT59918.1]
GTnc (2): GXP70_08130 [QHT59923.1]; GXP70_04265 [QHT59260.1]
PL33 (2): GXP70_21110 [QHT62232.1]; GXP70_26525 [QHT63168.1]
PLnc (1): GXP70_16295 [QHT61362.1]
CE4 (11): GXP70_02795 [QHT58992.1]; GXP70_22170 [QHT62421.1]; GXP70_04615 [QHT59324.1]; GXP70_02940 [QHT59019.1]; GXP70_09615 [QHT60174.1]; GXP70_11560 [QHT60508.1]; GXP70_08550 [QHT59992.1]; GXP70_03260 (PdaA) [QHT59073.1]; GXP70_12840 [QHT60745.1]; GXP70_27485 (PdaB) [QHT63326.1]; GXP70_02800 [QHT63705.1]
CE7 (2): GXP70_08555 [QHT59993.1]; GXP70_01870 [QHT58850.1]
CE9 (6): GXP70_05110 [QHT59410.1]; GXP70_16645 (NagA) [QHT61430.1]; GXP70_15015 (NagA) [QHT61135.1]; GXP70_07360 (NagA) [QHT59788.1]; GXP70_15885 (NagA) [QHT61287.1]; GXP70_09420 (NagA) [QHT60139.1]
CE14 (2): GXP70_11875 (Bshb1) [QHT60564.1]; GXP70_22355 [QHT62454.1]
CE15 (1): GXP70_14050 [QHT60959.1]
CBM9+CBM13+GH136 (1): GXP70_26130 [QHT63103.1]
CBM16+CBM16 (1): GXP70_07390 [QHT59794.1]
CBM16+CBM16+CBM16+GH39 (1): GXP70_05240 [QHT59434.1]
CBM32 (1): GXP70_14100 [QHT60968.1]
CBM34+GH13 (2): GXP70_05375 [QHT59458.1]; GXP70_28670 [QHT63537.1]
CBM35+CBM35+GH36 (1): GXP70_23035 [QHT62570.1]
CBM48+GH13 (1): GXP70_19200 (GlgB) [QHT61899.1]
CBM50 (5): GXP70_00635 [QHT58633.1]; GXP70_08530 [QHT59988.1]; GXP70_16880 [QHT61472.1]; GXP70_18020 [QHT61681.1]; GXP70_08545 [QHT59991.1]
CBM50+CBM50 (2): GXP70_20090 [QHT62048.1]; GXP70_20480 [QHT64030.1]
CBM50+CBM50+GH18 (1): GXP70_03635 [QHT59142.1]
CBM54 (2): GXP70_21715 [QHT62338.1]; GXP70_16085 [QHT61325.1]
CBM67+GH78 (2): GXP70_17120 [QHT61517.1]; GXP70_22705 [QHT62516.1]
CBM96+GH16 (1): GXP70_16600 [QHT61421.1]
CBMnc+GH78 (1): GXP70_07975 [QHT59893.1]